Organism: Tripterygium wilfordii
Source: MapMan bin assignment (PLAZA 5.0)

Demethylase (5):
TWI09G0155, TWI23G1197, TWI53G0573, TWI73G0572, TWI79G0578

Demethylase (2):
TWI23G1190 TWI59G0748

MapMan bin: RNA processing > RNA modification > mRNA methylation > N6-methyladenosine demethylation
Identifier: 16.5.8.3
Parent bin: RNA processing > RNA modification > mRNA methylation
Child terms with annotated genes: RNA processing > RNA modification > mRNA methylation > N6-methyladenosine demethylation > demethylase (ALKBH9) (5); RNA processing > RNA modification > mRNA methylation > N6-methyladenosine demethylation > demethylase (ALKBH10) (2)
